Urea cycle in Sulfobacillus acidophilus DSM 10332

Class: Nitrogen metabolism. Proteins placed by automatic annotation (unreviewed entries).

Sub-pathway: L-ornithine and urea from L-arginine
Step 1 of 1: arginase (EC 3.5.3.1). Genes: Sulac_0339 (G8TXK9)
  L-arginine + H2O = urea + L-ornithine [RHEA:20569]
